N-acetylmuramate degradation in Lutibacter agarilyticus

Class: Amino-sugar metabolism. Proteins placed by automatic annotation (unreviewed entries).

Member: N-acetylmuramic acid 6-phosphate etherase (EC 4.2.1.126). Genes: murQ (SAMN06265371_104223, A0A238WZQ6)
  N-acetyl-D-muramate 6-phosphate + H2O = N-acetyl-D-glucosamine 6-phosphate + (R)-lactate [RHEA:26410]
